Fatty acid degradation - Natronosporangium hydrolyticum
KEGG pathway nhy00071
Organism: Natronosporangium hydrolyticum (Prokaryotes > Bacteria > Actinomycetota > Natronosporangium)
Genes are placed on KEGG's reference pathway by orthology. The organism may not use every step.
Only part of this genome's gene assignments is listed here.
Class: Metabolism > Lipid metabolism

beta-Oxidation (module M00087, partly present)
Step 1: Palmitoyl-CoA => trans-Hexadec-2-enoyl-CoA. Palmitoyl-CoA + FAD <=> trans-Hexadec-2-enoyl-CoA + FADH2 (R01279, EC 1.3.8.7, 1.3.8.8). Catalysed by acyl-CoA dehydrogenase: JQS43_19365; long-chain-acyl-CoA dehydrogenase: JQS43_25145.
Step 2: trans-Hexadec-2-enoyl-CoA <=> (S)-3-Hydroxyhexadecanoyl-CoA. (S)-3-Hydroxyhexadecanoyl-CoA <=> trans-Hexadec-2-enoyl-CoA + H2O (R04738, EC 4.2.1.17). Catalysed by enoyl-CoA hydratase: JQS43_06445, JQS43_09110.
Step 3: (S)-3-Hydroxyhexadecanoyl-CoA <=> 3-Oxopalmitoyl-CoA. Reaction R04737.
Step 4: 3-Oxopalmitoyl-CoA <=> Tetradecanoyl-CoA + Acetyl-CoA. Tetradecanoyl-CoA + Acetyl-CoA <=> CoA + 3-Oxopalmitoyl-CoA (R03991, EC 2.3.1.16). Catalysed by acetyl-CoA acyltransferase: JQS43_07560, JQS43_25610.
Step 5: Tetradecanoyl-CoA => trans-Tetradec-2-enoyl-CoA. Tetradecanoyl-CoA + FAD <=> trans-Tetradec-2-enoyl-CoA + FADH2 (R03990, EC 1.3.8.7, 1.3.8.8). Catalysed by acyl-CoA dehydrogenase: JQS43_19365; long-chain-acyl-CoA dehydrogenase: JQS43_25145.
Step 6: trans-Tetradec-2-enoyl-CoA <=> (S)-3-Hydroxytetradecanoyl-CoA. (S)-3-Hydroxytetradecanoyl-CoA <=> trans-Tetradec-2-enoyl-CoA + H2O (R04740, EC 4.2.1.17). Catalysed by enoyl-CoA hydratase: JQS43_06445, JQS43_09110.
Step 7: (S)-3-Hydroxytetradecanoyl-CoA <=> 3-Oxotetradecanoyl-CoA. Reaction R04739.
Step 8: 3-Oxotetradecanoyl-CoA <=> Lauroyl-CoA + Acetyl-CoA. Lauroyl-CoA + Acetyl-CoA <=> CoA + 3-Oxotetradecanoyl-CoA (R03858, EC 2.3.1.16). Catalysed by acetyl-CoA acyltransferase: JQS43_07560, JQS43_25610.
Step 9: Lauroyl-CoA => 2-trans-Dodecenoyl-CoA. Lauroyl-CoA + FAD <=> 2-trans-Dodecenoyl-CoA + FADH2 (R03857, EC 1.3.8.7, 1.3.8.8). Catalysed by acyl-CoA dehydrogenase: JQS43_19365; long-chain-acyl-CoA dehydrogenase: JQS43_25145.
Step 10: 2-trans-Dodecenoyl-CoA <=> (S)-3-Hydroxydodecanoyl-CoA. (S)-3-Hydroxydodecanoyl-CoA <=> 2-trans-Dodecenoyl-CoA + H2O (R04170, EC 4.2.1.17). Catalysed by enoyl-CoA hydratase: JQS43_06445, JQS43_09110.
Step 11: (S)-3-Hydroxydodecanoyl-CoA <=> 3-Oxododecanoyl-CoA. Reaction R04741.
Step 12: 3-Oxododecanoyl-CoA <=> Decanoyl-CoA + Acetyl-CoA. Decanoyl-CoA + Acetyl-CoA <=> CoA + 3-Oxododecanoyl-CoA (R04742, EC 2.3.1.16). Catalysed by acetyl-CoA acyltransferase: JQS43_07560, JQS43_25610.
Step 13: Decanoyl-CoA => trans-Dec-2-enoyl-CoA. Decanoyl-CoA + FAD <=> trans-Dec-2-enoyl-CoA + FADH2 (R04754, EC 1.3.8.7, 1.3.8.8). Catalysed by acyl-CoA dehydrogenase: JQS43_19365; long-chain-acyl-CoA dehydrogenase: JQS43_25145.
Step 14: trans-Dec-2-enoyl-CoA <=> (S)-Hydroxydecanoyl-CoA. (S)-Hydroxydecanoyl-CoA <=> trans-Dec-2-enoyl-CoA + H2O (R04744, EC 4.2.1.17). Catalysed by enoyl-CoA hydratase: JQS43_06445, JQS43_09110.
Step 15: (S)-Hydroxydecanoyl-CoA <=> 3-Oxodecanoyl-CoA. Reaction R04743.
Step 16: 3-Oxodecanoyl-CoA <=> Octanoyl-CoA + Acetyl-CoA. Octanoyl-CoA + Acetyl-CoA <=> CoA + 3-Oxodecanoyl-CoA (R03778, EC 2.3.1.16). Catalysed by acetyl-CoA acyltransferase: JQS43_07560, JQS43_25610.
Step 17: Octanoyl-CoA => trans-Oct-2-enoyl-CoA. Octanoyl-CoA + FAD <=> trans-Oct-2-enoyl-CoA + FADH2 (R03777, EC 1.3.8.7, 1.3.8.8). Catalysed by acyl-CoA dehydrogenase: JQS43_19365; long-chain-acyl-CoA dehydrogenase: JQS43_25145.
Step 18: trans-Oct-2-enoyl-CoA <=> (S)-3-Hydroxyoctanoyl-CoA. (S)-3-Hydroxyoctanoyl-CoA <=> trans-Oct-2-enoyl-CoA + H2O (R04746, EC 4.2.1.17). Catalysed by enoyl-CoA hydratase: JQS43_06445, JQS43_09110.
Step 19: (S)-3-Hydroxyoctanoyl-CoA <=> 3-Oxooctanoyl-CoA. Reaction R04745.
Step 20: 3-Oxooctanoyl-CoA <=> Hexanoyl-CoA + Acetyl-CoA. Hexanoyl-CoA + Acetyl-CoA <=> CoA + 3-Oxooctanoyl-CoA (R04747, EC 2.3.1.16). Catalysed by acetyl-CoA acyltransferase: JQS43_07560, JQS43_25610.
Step 21: Hexanoyl-CoA => trans-Hex-2-enoyl-CoA. Hexanoyl-CoA + FAD <=> trans-Hex-2-enoyl-CoA + FADH2 (R04751, EC 1.3.8.7, 1.3.8.8). Catalysed by acyl-CoA dehydrogenase: JQS43_19365; long-chain-acyl-CoA dehydrogenase: JQS43_25145.
Step 22: trans-Hex-2-enoyl-CoA <=> (S)-Hydroxyhexanoyl-CoA. (S)-Hydroxyhexanoyl-CoA <=> trans-Hex-2-enoyl-CoA + H2O (R04749, EC 4.2.1.17). Catalysed by enoyl-CoA hydratase: JQS43_06445, JQS43_09110.
Step 23: (S)-Hydroxyhexanoyl-CoA <=> 3-Oxohexanoyl-CoA. Reaction R04748.
Step 24: 3-Oxohexanoyl-CoA <=> Butanoyl-CoA + Acetyl-CoA. Acetyl-CoA + Butanoyl-CoA <=> CoA + 3-Oxohexanoyl-CoA (R01177, EC 2.3.1.16, 2.3.1.9). Catalysed by acetyl-CoA C-acetyltransferase: JQS43_06160, JQS43_21705; acetyl-CoA acyltransferase: JQS43_07560, JQS43_25610.
Step 25: Butanoyl-CoA => Crotonoyl-CoA. Butanoyl-CoA + FAD <=> FADH2 + Crotonoyl-CoA (R01175, EC 1.3.8.7). Catalysed by acyl-CoA dehydrogenase: JQS43_19365.
Step 26: Crotonoyl-CoA <=> (S)-3-Hydroxybutanoyl-CoA. (S)-3-Hydroxybutanoyl-CoA <=> Crotonoyl-CoA + H2O (R03026, EC 4.2.1.17). Catalysed by enoyl-CoA hydratase: JQS43_06445, JQS43_09110.
Step 27: (S)-3-Hydroxybutanoyl-CoA <=> Acetoacetyl-CoA. Reaction R01975.
Step 28: Acetoacetyl-CoA <=> Acetyl-CoA. 2 Acetyl-CoA <=> CoA + Acetoacetyl-CoA (R00238, EC 2.3.1.16, 2.3.1.9). Catalysed by acetyl-CoA C-acetyltransferase: JQS43_06160, JQS43_21705; acetyl-CoA acyltransferase: JQS43_07560, JQS43_25610.

Further reactions
* Hexadecanoic acid <=> Palmitoyl-CoA. ATP + Hexadecanoic acid + CoA <=> AMP + Palmitoyl-CoA + Diphosphate (R01280, EC 6.2.1.3). Catalysed by long-chain-fatty-acid---CoA ligase: JQS43_08850, JQS43_16050, JQS43_19345.
* Primary alcohol <=> Aldehyde. Primary alcohol + NAD+ <=> Aldehyde + NADH + H+ (R00623, EC 1.1.1.1). Catalysed by S-(hydroxymethyl)glutathione dehydrogenase / alcohol dehydrogenase: JQS43_15455; alcohol dehydrogenase, propanol-preferring: JQS43_22775.
* Aldehyde <=> Fatty acid. Aldehyde + NAD+ + H2O <=> Fatty acid + NADH + H+ (R00631, EC 1.2.1.3). Catalysed by aldehyde dehydrogenase (NAD+): JQS43_03760, JQS43_06000, JQS43_15460.
* Oxidized rubredoxin => Reduced rubredoxin. 2 Reduced rubredoxin + NAD+ + H+ <=> 2 Oxidized rubredoxin + NADH (R02000, EC 1.18.1.3). Catalysed by 3-phenylpropionate/trans-cinnamate dioxygenase ferredoxin reductase component: JQS43_16185.

Modules complete in this genome
* beta-Oxidation, acyl-CoA synthesis (M00086)
